Pathway: One carbon pool by folate - Pectobacterium araliae
KEGG pathway parl00670
Organism: Pectobacterium araliae (Prokaryotes > Bacteria > Enterobacteria > Pectobacterium)
Projected from a reference pathway through KEGG orthologs, so not all of it need apply to this organism.
Only part of this genome's gene assignments is listed here.
Class: Metabolism > Metabolism of cofactors and vitamins

## Betaine biosynthesis, choline => betaine (module M00555, complete in this genome)
1) Choline => Betaine aldehyde. Choline + Acceptor <=> Betaine aldehyde + Reduced acceptor (R01025, EC 1.1.99.1). Catalysed by choline dehydrogenase: betA (PEC302110_14740).
2) Betaine aldehyde => Betaine. Betaine aldehyde + NAD+ + H2O <=> Betaine + NADH + 2 H+ (R02565, EC 1.2.1.8). Catalysed by betaine-aldehyde dehydrogenase: betB (PEC302110_14730). Alternatively: Betaine aldehyde + NADP+ + H2O <=> Betaine + NADPH + 2 H+ (R02566, EC 1.2.1.8). Catalysed by betaine-aldehyde dehydrogenase: betB.

## Further reactions
5,10-Methylenetetrahydrofolate <=> 5,10-Methenyltetrahydrofolate. 5,10-Methylenetetrahydrofolate + NADP+ <=> 5,10-Methenyltetrahydrofolate + NADPH (R01220, EC 1.5.1.5). Catalysed by methylenetetrahydrofolate dehydrogenase (NADP+) / methenyltetrahydrofolate cyclohydrolase: folD (PEC302110_27470).
5,10-Methenyltetrahydrofolate <=> 10-Formyltetrahydrofolate. 5,10-Methenyltetrahydrofolate + H2O <=> 10-Formyltetrahydrofolate + H+ (R01655, EC 3.5.4.9). Catalysed by methylenetetrahydrofolate dehydrogenase (NADP+) / methenyltetrahydrofolate cyclohydrolase: folD.
L-Methionine => S-Adenosyl-L-methionine. Orthophosphate + Diphosphate + S-Adenosyl-L-methionine <=> ATP + L-Methionine + H2O (R00177, EC 2.5.1.6). Catalysed by S-adenosylmethionine synthetase: metK (PEC302110_05040).
5-Methyltetrahydrofolate <=> Tetrahydrofolate. 5-Methyltetrahydrofolate + L-Homocysteine <=> Tetrahydrofolate + L-Methionine (R00946, EC 2.1.1.13). Catalysed by 5-methyltetrahydrofolate--homocysteine methyltransferase: metH (PEC302110_03990).
Tetrahydrofolate <=> 5,10-Methylenetetrahydrofolate. [Protein]-S8-aminomethyldihydrolipoyllysine + Tetrahydrofolate <=> Dihydrolipoylprotein + 5,10-Methylenetetrahydrofolate + Ammonia (R04125, EC 2.1.2.10). Catalysed by glycine cleavage system T protein (aminomethyltransferase): gcvT (PEC302110_06510).
Dihydrofolate <=> Tetrahydrofolate. Tetrahydrofolate + NAD+ <=> Dihydrofolate + NADH + H+ (R00936, EC 1.5.1.3). Catalysed by dihydrofolate reductase: folA (PEC302110_05580); dihydromonapterin reductase / dihydrofolate reductase: folM (PEC302110_22060).
Dihydrofolate <=> Tetrahydrofolate. Tetrahydrofolate + NADP+ <=> Dihydrofolate + NADPH + H+ (R00939, EC 1.5.1.3). Catalysed by dihydrofolate reductase: folA; dihydromonapterin reductase / dihydrofolate reductase: folM.
5,10-Methylenetetrahydrofolate => 5-Methyltetrahydrofolate. 5-Methyltetrahydrofolate + NAD+ <=> 5,10-Methylenetetrahydrofolate + NADH + H+ (R07168, EC 1.5.1.54). Catalysed by methylenetetrahydrofolate reductase (NADH): metF (PEC302110_38240).
5,10-Methenyltetrahydrofolate => Folinic acid. Folinic acid <=> 5,10-Methenyltetrahydrofolate + H2O (R02300, EC 2.1.2.10). Catalysed by glycine cleavage system T protein (aminomethyltransferase): gcvT.
5,10-Methenyltetrahydrofolate => Tetrahydrofolate. 5'-Phosphoribosylglycinamide + 5,10-Methenyltetrahydrofolate + H2O <=> 5'-Phosphoribosyl-N-formylglycinamide + Tetrahydrofolate (R04326, EC 2.1.2.2). Catalysed by phosphoribosylglycinamide formyltransferase 1: purN (PEC302110_11050).
10-Formyltetrahydrofolate => Tetrahydrofolate. 10-Formyltetrahydrofolate + H2O <=> Formate + Tetrahydrofolate (R00944, EC 3.5.1.10). Catalysed by formyltetrahydrofolate deformylase: purU (PEC302110_19680).
10-Formyltetrahydrofolate <=> Tetrahydrofolate. 10-Formyltetrahydrofolate + 5'-Phosphoribosylglycinamide <=> Tetrahydrofolate + 5'-Phosphoribosyl-N-formylglycinamide (R04325, EC 2.1.2.2). Catalysed by phosphoribosylglycinamide formyltransferase 1: purN.
10-Formyltetrahydrofolate <=> Tetrahydrofolate. 10-Formyltetrahydrofolate + 1-(5'-Phosphoribosyl)-5-amino-4-imidazolecarboxamide <=> Tetrahydrofolate + 1-(5'-Phosphoribosyl)-5-formamido-4-imidazolecarboxamide (R04560, EC 2.1.2.3). Catalysed by phosphoribosylaminoimidazolecarboxamide formyltransferase / IMP cyclohydrolase: purH (PEC302110_37440).
Folate => Tetrahydrofolate. Tetrahydrofolate + 2 NAD+ <=> Folate + 2 NADH + 2 H+ (R00937, EC 1.5.1.3). Catalysed by dihydrofolate reductase: folA.
Folate => Tetrahydrofolate. Tetrahydrofolate + 2 NADP+ <=> Folate + 2 NADPH + 2 H+ (R00940, EC 1.5.1.3). Catalysed by dihydrofolate reductase: folA.
Folate <=> Dihydrofolate. Dihydrofolate + NAD+ <=> Folate + NADH + H+ (R02235, EC 1.5.1.3). Catalysed by dihydrofolate reductase: folA.
Folate <=> Dihydrofolate. Dihydrofolate + NADP+ <=> Folate + NADPH + H+ (R02236, EC 1.5.1.3). Catalysed by dihydrofolate reductase: folA.

## Other genes on the map
gcvP (PEC302110_06530): glycine cleavage system P protein (glycine dehydrogenase) [K00281; EC 1.4.4.2]
lpdA (PEC302110_33210): dihydrolipoyl dehydrogenase [K00382; EC 1.8.1.4]
gcvH (PEC302110_06520): glycine cleavage system H protein [K02437]

## Modules complete in this genome
Tetrahydrofolate biosynthesis, GTP => THF (M00126)
Betaine biosynthesis, choline => betaine (M00555)
Glycine cleavage system (M00621)
